XMP biosynthesis via de novo pathway in Thalassovita mediterranea

Class: Purine metabolism. Proteins placed by automatic annotation (unreviewed entries).

Sub-pathway: XMP from IMP
Step 1 of 1: IMP dehydrogenase (EC 1.1.1.205). Genes: guaB_2 (TM5383_02197, A0A0P1GQU0)
  IMP + NAD(+) + H2O = XMP + NADH + H(+) [RHEA:11708]
